UDP-alpha-D-glucuronate biosynthesis in Roseateles chitinivorans

Class: Nucleotide-sugar biosynthesis. Proteins placed by automatic annotation (unreviewed entries).

Sub-pathway: UDP-alpha-D-glucuronate from UDP-alpha-D-glucose
Step 1 of 1: UDP-glucose 6-dehydrogenase (EC 1.1.1.22). Genes: CS062_20700 (A0A2G9C6L0)
  UDP-alpha-D-glucose + 2 NAD(+) + H2O = UDP-alpha-D-glucuronate + 2 NADH + 3 H(+) [RHEA:23596]
